N(7)-methylguanine-tRNA biosynthesis in Neoaquamicrobium microcysteis

Class: tRNA modification. Proteins placed by automatic annotation (unreviewed entries).

Member: tRNA (guanine(46)-N(7))-methyltransferase (EC 2.1.1.33). Genes: trmB (FY036_23040, A0A5D4GPU9)
  guanosine(46) in tRNA + S-adenosyl-L-methionine = N(7)-methylguanosine(46) in tRNA + S-adenosyl-L-homocysteine [RHEA:42708]
